7-cyano-7-deazaguanine biosynthesis in Paenibacillus contaminans

Class: Purine metabolism. Proteins placed by automatic annotation (unreviewed entries).

Member: 6-carboxytetrahydropterin synthase (EC 4.1.2.50). Genes: DQG23_02955 (A0A329MT55)
  7,8-dihydroneopterin 3'-triphosphate + H2O = 6-carboxy-5,6,7,8-tetrahydropterin + triphosphate + acetaldehyde + 2 H(+) [RHEA:27966]
Member: 7-carboxy-7-deazaguanine synthase (EC 4.3.99.3). Genes: queE (DQG23_02950, A0A329MV46)
  6-carboxy-5,6,7,8-tetrahydropterin + H(+) = 7-carboxy-7-carbaguanine + NH4(+) [RHEA:27974]
Member: 7-cyano-7-deazaguanine synthase (EC 6.3.4.20). Genes: queC (DQG23_02960, A0A329MUB4)
  7-carboxy-7-carbaguanine + NH4(+) + 2 ATP = 7-cyano-7-carbaguanine + 2 AMP + 2 diphosphate + 2 H(+) [RHEA:27982]
